Glycine and Serine Metabolism in Planktomarina temperata RCA23
Subsystem of EMBL GEMs Planktomarina temperata RCA23, a genome-scale metabolic model of Planktomarina temperata RCA23. It holds 8 reactions and 9 genes.
The model file names no subsystems; reactions are grouped by the subsystem or pathway that their identifiers have in BiGG, VMH, KEGG or MetaCyc, so a group may be only a fragment of its pathway.

reaction | equation | compartment | EC | gene rule | PMID
GLYCK2: Glycerate kinase | ATP + (R)-Glycerate → D-Glycerate 2-phosphate + ADP + H+ | cytosol | 2.7.1.31 | WP_044050121.1 | -
PGCD: Phosphoglycerate dehydrogenase | 3-Phospho-D-glycerate + NAD+ → 3-Phosphohydroxypyruvate + H+ + NADH | cytosol | 1.1.1.95 | WP_044048886.1 or WP_044050020.1 | -
PSERT: Phosphoserine transaminase | 3-Phosphohydroxypyruvate + L-Glutamate → 2-Oxoglutarate + O-Phospho-L-serine | cytosol | 2.6.1.52 | WP_044048885.1 | -
PSP_L: Phosphoserine phosphatase (L-serine) | H2O + O-Phospho-L-serine → Phosphate + L-Serine | cytosol | 3.1.3.3 | WP_044048883.1 | -
GHMT2r: Glycine hydroxymethyltransferase, reversible | L-Serine + 5,6,7,8-Tetrahydrofolate ⇌ Glycine + H2O + 5,10-Methylenetetrahydrofolate | cytosol | 2.1.2.1 | glyA [WP_044048658_1] | -
GLYAT: Glycine C-acetyltransferase | Acetyl-CoA + Glycine ⇌ L-2-Amino-3-oxobutanoate + CoA | cytosol | 2.3.1.37 | - | -
SERD_L: L-serine deaminase | L-Serine → Ammonium + Pyruvate | cytosol | 4.3.1.19 | WP_044048880.1 or QST88_RS03425 [WP_044050245_1] or WP_044050848.1 | -
SERD_D: D-serine deaminase | D-Serine → Ammonium + Pyruvate | cytosol | 4.3.1.18 | - | -

Genes: glyA, WP_044050121.1, WP_044048886.1, WP_044050020.1, WP_044048885.1, WP_044048883.1, WP_044048880.1, QST88_RS03425, WP_044050848.1